Isopentenyl diphosphate biosynthesis via mevalonate pathway in Anhinga anhinga

Class: Isoprenoid biosynthesis. Proteins placed by automatic annotation (unreviewed entries).

Sub-pathway: isopentenyl diphosphate from (R)-mevalonate
Step 1 of 3: mevalonate kinase (EC 2.7.1.36). Genes: Mvk (ANHANH_R05849, A0A851PZ99)
  (R)-mevalonate + ATP = (R)-5-phosphomevalonate + ADP + H(+) [RHEA:17065]
